Lipoprotein biosynthesis (signal peptide cleavage) in Aerococcus urinaehominis

Class: Protein modification. Proteins placed by automatic annotation (unreviewed entries).

Other members. Genes: lspA (AWM75_02010, A0A0X8FK86)
